# Protein translocation > peroxisome > importomer translocation system > receptor export system > Pex1-Pex6 subcomplex

Organism: Manihot esculenta
Source: MapMan bin assignment (MapMan store resource 540)

Protein translocation > peroxisome > importomer translocation system > receptor export system > Pex1-Pex6 subcomplex > component Pex1 (1):
manes.s058800

Protein translocation > peroxisome > importomer translocation system > receptor export system > Pex1-Pex6 subcomplex > component Pex6 (1):
- LOC110615311 (peroxisome biogenesis protein 6)

Identifier: 23.4.1.5.1
Parent bin: Protein translocation > peroxisome > importomer translocation system > receptor export system
Child terms with annotated genes: Protein translocation > peroxisome > importomer translocation system > receptor export system > Pex1-Pex6 subcomplex > component Pex1 (1); Protein translocation > peroxisome > importomer translocation system > receptor export system > Pex1-Pex6 subcomplex > component Pex6 (1)
